A KEGG organism pathway
Organism: Mycoplasma capricolum subsp. capripneumoniae F38 (Prokaryotes > Bacteria > Mycoplasmatota > Mycoplasma)
The steps and any description are KEGG's general ones. This genome's genes are matched to them by orthology.

## Interactions and regulation (reference wiring, genes placed by orthology)
  Key: -> activation, -| inhibition, => induced expression, =| repressed expression, --- binding, -+- dissociation, ..> indirect effect, -/- lost interaction, ... state change.
  Orthophosphate is linked to the complex of pstB3 + pstA + MCCPF38_00577 [pstS] (relation type not given)
  Orthophosphoric monoester is linked to the complex of macB/phnC + phnE_1/phnE_2/MCCPF38_00852 [phnE] + MCCPF38_00854 [phnD]/MCCPF38_00969 [phnD] (relation type not given)
  Spermidine/Putrescine is linked to the complex of potA + potB + ydcV (relation type not given)
  Maltose/Maltodextrin is linked to ugpC/MCCPF38_00543 [msmX] (relation type not given)
  Galactose oligosaccharide/Cyclomaltodextrin/Maltodextrin is linked to the complex of ugpC/MCCPF38_00543 [msmX] + malG/MCCPF38_00216 [ganQ] + MCCPF38_00214 [ganP] (relation type not given)
  Melibiose/Raffinose/Isomaltotriose is linked to ugpC/MCCPF38_00543 [msmX] (relation type not given)
  Mannitol/D-Sorbitol is linked to ugpC/MCCPF38_00543 [msmX] (relation type not given)
  Sucrose/Maltose/alpha,alpha-Trehalose is linked to ugpC/MCCPF38_00543 [msmX] (relation type not given)
  Oligopeptide is linked to the complex of oppF_1/oppF_2 + oppD_1/oppD_2 + dppC/oppC + oppB/dppB + MCCPF38_00139 [oppA]/MCCPF38_00195 [oppA] (relation type not given)
  Cellobiose is linked to ugpC/MCCPF38_00543 [msmX] (relation type not given)
  alpha-1,5-L-Arabinobiose/alpha-1,5-L-Arabinotriose/alpha-1,5-L-Arabinotetraose is linked to ugpC/MCCPF38_00543 [msmX] (relation type not given)
  Chitobiose is linked to ugpC/MCCPF38_00543 [msmX] (relation type not given)
  D-Glucose/D-Mannose is linked to ugpC/MCCPF38_00543 [msmX] (relation type not given)
  Adenosine/Inosine/Uridine is linked to the complex of MCCPF38_00042 [bmpA] + MCCPF38_00045 [nupC] + xylG + MCCPF38_00044 [nupB] (relation type not given)
  Biotin is linked to the complex of ecfT + ecfA1 + ecfA2 (relation type not given)

## Genes
  ydcV (MCCPF38_00252): Inner membrane ABC transporter permease protein YdcV [K11070]
  potB (MCCPF38_00253): Spermidine/putrescine transport system permease protein PotB [K11071]
  potA (MCCPF38_00254): Spermidine/putrescine import ATP-binding protein PotA [K11072; EC 7.6.2.11]
  ugpC (MCCPF38_00219): sn-glycerol-3-phosphate import ATP-binding protein UgpC [K10112; EC 7.5.2.-]
  MCCPF38_00543: hypothetical protein [K10112; EC 7.5.2.-]
  MCCPF38_00214: maltose transporter membrane protein [K15771]
  MCCPF38_00216: hypothetical protein [K15772]
  malG (MCCPF38_00217): Maltose transport system permease protein MalG [K15772]
  MCCPF38_00042: hypothetical protein [K07335]
  MCCPF38_00044: Branched-chain amino acid transport system / permease component [K23535]
  MCCPF38_00045: Branched-chain amino acid transport system / permease component [K23536]
  xylG (MCCPF38_00043): Xylose import ATP-binding protein XylG [K23537]
  MCCPF38_00577: PBP superfamily domain protein [K02040]
  pstA (MCCPF38_00576): Phosphate transport system permease protein PstA [K02037, K02038]
  pstB3 (MCCPF38_00575): Phosphate import ATP-binding protein PstB 3 [K02036; EC 7.3.2.1]
  MCCPF38_00854: High affinity transport system protein p37 precursor [K02044]
  MCCPF38_00969: ABC transporter, phosphonate, periplasmic substrate-binding protein [K02044]
  MCCPF38_00852: hypothetical protein [K02042]
  phnE_1 (MCCPF38_00972): Phosphate-import permease protein PhnE [K02042]
  phnE_2 (MCCPF38_00973): Phosphate-import permease protein PhnE [K02042]
  macB (MCCPF38_00853): Macrolide export ATP-binding/permease protein MacB [K02041; EC 7.3.2.2]
  phnC (MCCPF38_00971): Phosphate-import ATP-binding protein PhnC [K02041; EC 7.3.2.2]
  MCCPF38_00139: Bacterial extracellular solute-binding proteins, family 5 Middle [K15580]
  MCCPF38_00195: Bacterial extracellular solute-binding proteins, family 5 Middle [K15580]
  oppB (MCCPF38_00140): Oligopeptide transport system permease protein OppB [K15581]
  dppB (MCCPF38_00191): Dipeptide transport system permease protein DppB [K15581]
  dppC (MCCPF38_00141): Dipeptide transport system permease protein DppC [K15582]
  oppC (MCCPF38_00192): Oligopeptide transport system permease protein OppC [K15582]
  oppD_1 (MCCPF38_00142): Oligopeptide transport ATP-binding protein OppD [K15583]
  oppD_2 (MCCPF38_00193): Oligopeptide transport ATP-binding protein OppD [K15583]
  oppF_1 (MCCPF38_00143): Oligopeptide transport ATP-binding protein OppF [K10823]
  oppF_2 (MCCPF38_00194): Oligopeptide transport ATP-binding protein OppF [K10823]
  ecfT (MCCPF38_00779): Energy-coupling factor transporter transmembrane protein EcfT [K16785]
  ecfA1 (MCCPF38_00781): Energy-coupling factor transporter ATP-binding protein EcfA1 [K16786; EC 7.-.-.-]
  ecfA2 (MCCPF38_00780): Energy-coupling factor transporter ATP-binding protein EcfA2 [K16787; EC 7.-.-.-]

Name of this pathway: ABC transporters - Mycoplasma capricolum subsp. capripneumoniae F38
KEGG pathway mcap02010
Class: Environmental Information Processing > Membrane transport
